One subsystem of EMBL GEMs Flectobacillus major DSM 103, a genome-scale metabolic model of Flectobacillus major DSM 103: 3 reactions and 2 genes.
The model file names no subsystems; reactions are grouped by the subsystem or pathway that their identifiers have in BiGG, VMH, KEGG or MetaCyc, so a group may be only a fragment of its pathway.

- L-2-Amino-3-oxobutanoate + CoA -> Acetyl-CoA + Glycine in the cytosol. Glycine C acetyltransferase  irreversible (EC 2.3.1.37), encoded by WP_026998033.1.
- L-Allo-threonine -> Acetaldehyde + Glycine in the cytosol. L-allo-Threonine Aldolase (EC 4.1.2.5), encoded by WP_044172369.1.
- L-Threonine -> Acetaldehyde + Glycine in the cytosol. Threonine aldolase (EC 4.1.2.5), encoded by WP_044172369.1.

Genes: WP_026998033.1, WP_044172369.1

Subsystem: Glycine, serine, alanine, and threonine metabolism